L-asparagine biosynthesis III (tRNA-dependent)

Organism: Synechococcus sp. PCC 11901
Source: CyanoCyc_PCC11901 (gene list; steps from MetaCyc) (computationally predicted pathway/genome database)

Steps:
1. tRNAAsn + L-aspartate + ATP => an L-aspartyl-[tRNAAsn] + diphosphate + AMP (EC 6.1.1.23; RXN490-3616)
2. ATP + an L-aspartyl-[tRNAAsn] => ADP + a 4-phosphooxy-L-aspartyl-[tRNAAsn] (RXN-20080)
3. L-glutamine + H2O => L-glutamate + ammonia + H+ (EC 3.5.1.38, 3.5.1.2; GLUTAMIN-RXN)
4. a 4-phosphooxy-L-aspartyl-[tRNAAsn] + ammonium => an L-asparaginyl-[tRNAAsn] + phosphate + H+ (RXN-20081)
   follows step 2

Genes (13): FEK30_RS12115, FEK30_RS09235, FEK30_RS02310, FEK30_RS11295, FEK30_RS11005, FEK30_RS02140, FEK30_RS02055, FEK30_RS12455, FEK30_RS02260, FEK30_RS08870, FEK30_RS01525, FEK30_RS13145, FEK30_RS14820

Identifier: PWY490-4
Synonyms: L-asparaginyl-tRNAasn biosynthesis via transamidation
Pathway class: L-asparagine Biosynthesis; Aminoacyl-tRNA Charging
Expected taxonomic range: Archaea; Bacteria
Key reactions: aspartyl-tRNAAsn amidotransferase [multifunctional]; aspartyl-tRNAAsn amidotransferase [multifunctional]
